L-cysteine biosynthesis in Azonexus hydrophilus

Class: Amino-acid biosynthesis. Proteins placed by automatic annotation (unreviewed entries).

Sub-pathway: L-cysteine from L-serine
Step 1 of 2: serine O-acetyltransferase (EC 2.3.1.30). Genes: BJN45_07695 (A0A1R1I8C7)
  L-serine + acetyl-CoA = O-acetyl-L-serine + CoA [RHEA:24560]
Step 2 of 2: cysteine synthase (EC 2.5.1.47). Genes: BJN45_17105 (A0A1R1HYZ8), BJN45_05045 (A0A1R1I763)
  O-acetyl-L-serine + hydrogen sulfide = L-cysteine + acetate [RHEA:14829]
